Pathway: Lysine biosynthesis - Brevibacillus sp. 7WMA2
KEGG pathway brw00300
Organism: Brevibacillus sp. 7WMA2 (Prokaryotes > Bacteria > Bacilli > Brevibacillus)
Derived from the reference map by orthology, which does not show that the pathway is active here.
Class: Metabolism > Amino acid metabolism

[Lysine biosynthesis, acetyl-DAP pathway, aspartate => lysine (module M00525, partly present)]
(1) L-Aspartate => 4-Phospho-L-aspartate. ATP + L-Aspartate <=> ADP + 4-Phospho-L-aspartate (R00480, EC 2.7.2.4). Catalysed by aspartate kinase: dapG (GOP56_08325), GOP56_15085, GOP56_21705.
(2) 4-Phospho-L-aspartate => L-Aspartate 4-semialdehyde. L-Aspartate 4-semialdehyde + Orthophosphate + NADP+ <=> 4-Phospho-L-aspartate + NADPH + H+ (R02291, EC 1.2.1.11). Catalysed by aspartate-semialdehyde dehydrogenase: GOP56_08330.
(3) L-Aspartate 4-semialdehyde => (2S,4S)-4-Hydroxy-2,3,4,5-tetrahydrodipicolinate. L-Aspartate 4-semialdehyde + Pyruvate <=> (2S,4S)-4-Hydroxy-2,3,4,5-tetrahydrodipicolinate + H2O (R10147, EC 4.3.3.7). Catalysed by 4-hydroxy-tetrahydrodipicolinate synthase: dapA (GOP56_08320).
(4) (2S,4S)-4-Hydroxy-2,3,4,5-tetrahydrodipicolinate => 2,3,4,5-Tetrahydrodipicolinate. 2,3,4,5-Tetrahydrodipicolinate + NAD+ + H2O <=> (2S,4S)-4-Hydroxy-2,3,4,5-tetrahydrodipicolinate + NADH + H+ (R04198, EC 1.17.1.8). Catalysed by 4-hydroxy-tetrahydrodipicolinate reductase: GOP56_02595. Alternatively: 2,3,4,5-Tetrahydrodipicolinate + NADP+ + H2O <=> (2S,4S)-4-Hydroxy-2,3,4,5-tetrahydrodipicolinate + NADPH + H+ (R04199, EC 1.17.1.8). Catalysed by 4-hydroxy-tetrahydrodipicolinate reductase: GOP56_02595.
(5) 2,3,4,5-Tetrahydrodipicolinate => N-Acetyl-L-2-amino-6-oxopimelate. 2,3,4,5-Tetrahydrodipicolinate + Acetyl-CoA + H2O <=> N-Acetyl-L-2-amino-6-oxopimelate + CoA (R04364, EC 2.3.1.89). Catalysed by tetrahydrodipicolinate N-acetyltransferase: dapD (GOP56_09885).
(6) N-Acetyl-L-2-amino-6-oxopimelate => N6-Acetyl-LL-2,6-diaminoheptanedioate. Reaction R04467. No gene is listed for this step.
(7) N6-Acetyl-LL-2,6-diaminoheptanedioate <=> LL-2,6-Diaminoheptanedioate. N6-Acetyl-LL-2,6-diaminoheptanedioate + H2O <=> Acetate + LL-2,6-Diaminoheptanedioate (R02733, EC 3.5.1.47). Catalysed by N-acetyldiaminopimelate deacetylase: GOP56_09875.
(8) LL-2,6-Diaminoheptanedioate <=> meso-2,6-Diaminoheptanedioate (R02735, EC 5.1.1.7). Catalysed by diaminopimelate epimerase: GOP56_12035.
(9) meso-2,6-Diaminoheptanedioate => L-Lysine. meso-2,6-Diaminoheptanedioate <=> L-Lysine + CO2 (R00451, EC 4.1.1.20). Catalysed by diaminopimelate decarboxylase: lysA (GOP56_01930).

[Lysine biosynthesis, succinyl-DAP pathway, aspartate => lysine (module M00016, partly present)]
(1) L-Aspartate => 4-Phospho-L-aspartate. Reaction R00480 (dapG, GOP56_15085, GOP56_21705), as in step 1 of module M00525.
(2) 4-Phospho-L-aspartate => L-Aspartate 4-semialdehyde. Reaction R02291 (GOP56_08330), as in step 2 of module M00525.
(3) L-Aspartate 4-semialdehyde => (2S,4S)-4-Hydroxy-2,3,4,5-tetrahydrodipicolinate. Reaction R10147 (dapA), as in step 3 of module M00525.
(4) (2S,4S)-4-Hydroxy-2,3,4,5-tetrahydrodipicolinate => 2,3,4,5-Tetrahydrodipicolinate. Reaction R04198 (GOP56_02595), as in step 4 of module M00525. Alternatively: Reaction R04199 (GOP56_02595), as in step 4 of module M00525.
(5) 2,3,4,5-Tetrahydrodipicolinate => N-Succinyl-2-L-amino-6-oxoheptanedioate. Reaction R04365. No gene is listed for this step.
(6) N-Succinyl-2-L-amino-6-oxoheptanedioate <=> N-Succinyl-LL-2,6-diaminoheptanedioate. N-Succinyl-LL-2,6-diaminoheptanedioate + 2-Oxoglutarate <=> N-Succinyl-2-L-amino-6-oxoheptanedioate + L-Glutamate (R04475, EC 2.6.1.17). Catalysed by acetylornithine/N-succinyldiaminopimelate aminotransferase: GOP56_09880, GOP56_14330.
(7) N-Succinyl-LL-2,6-diaminoheptanedioate => LL-2,6-Diaminoheptanedioate. N-Succinyl-LL-2,6-diaminoheptanedioate + H2O <=> Succinate + LL-2,6-Diaminoheptanedioate (R02734, EC 3.5.1.18). Catalysed by succinyl-diaminopimelate desuccinylase: pepV (GOP56_12565).
(8) LL-2,6-Diaminoheptanedioate <=> meso-2,6-Diaminoheptanedioate. Reaction R02735 (GOP56_12035), as in step 8 of module M00525.
(9) meso-2,6-Diaminoheptanedioate => L-Lysine. Reaction R00451 (lysA), as in step 9 of module M00525.

[Further reactions]
- meso-2,6-Diaminoheptanedioate => UDP-N-acetylmuramoyl-L-alanyl-gamma-D-glutamyl-meso-2,6-diaminopimelate. ATP + UDP-N-acetylmuramoyl-L-alanyl-D-glutamate + meso-2,6-Diaminoheptanedioate <=> ADP + Orthophosphate + UDP-N-acetylmuramoyl-L-alanyl-gamma-D-glutamyl-meso-2,6-diaminopimelate (R02788, EC 6.3.2.13). Catalysed by UDP-N-acetylmuramoyl-L-alanyl-D-glutamate--2,6-diaminopimelate ligase: GOP56_09550.
- UDP-N-acetylmuramoyl-L-alanyl-gamma-D-glutamyl-meso-2,6-diaminopimelate => UDP-N-acetylmuramoyl-L-alanyl-D-glutamyl-6-carboxy-L-lysyl-D-alanyl-D-alanine. ATP + UDP-N-acetylmuramoyl-L-alanyl-gamma-D-glutamyl-meso-2,6-diaminopimelate + D-Alanyl-D-alanine <=> ADP + Orthophosphate + UDP-N-acetylmuramoyl-L-alanyl-D-glutamyl-6-carboxy-L-lysyl-D-alanyl-D-alanine (R04617, EC 6.3.2.10). Catalysed by UDP-N-acetylmuramoyl-tripeptide--D-alanyl-D-alanine ligase: GOP56_23205.
- L-Homoserine <=> L-Aspartate 4-semialdehyde. L-Homoserine + NAD+ <=> L-Aspartate 4-semialdehyde + NADH + H+ (R01773, EC 1.1.1.3). Catalysed by homoserine dehydrogenase: GOP56_22180.
- L-Homoserine <=> L-Aspartate 4-semialdehyde. L-Homoserine + NADP+ <=> L-Aspartate 4-semialdehyde + NADPH + H+ (R01775, EC 1.1.1.3). Catalysed by homoserine dehydrogenase: GOP56_22180.
